Organism: Malus domestica
Source: MapMan bin assignment (PLAZA 5.0)

TRM6-TRM61 adenosine-methyltransferase complex (4):
MD09G1029500 MD17G1031500 MD15G1013300 MD08G1013700

Guanosine-methyltransferase (2):
MD02G1062400, MD03G1217000

Guanosine-methyltransferase (1):
MD10G1339200

Adenosine-methyltransferase (2):
MD09G1293200, MD17G1281000

Cytidine-methyltransferase (1):
MD08G1065700

TRM7-TRM732/TRM734 cytidine/guanosine-methyltransferase complex (6):
MD17G1050300, MD04G1148100, MD17G1281400, MD09G1049900, MD12G1161600, MD09G1293000

TRM8-TRM82 guanosine-methyltransferase complex (4):
MD03G1261900, MD11G1282600, MD08G1121000, MD15G1100000

TRM9-TRM112 uridine-methyltransferase complex (3):
MD08G1174900, MD08G1182900, MD15G1369300

TRM11-TRM112 guanosine-methyltransferase complex (3):
MD08G1182900, MD15G1369300, MD12G1223100

Guanosine-methyltransferase (2):
MD09G1073500, MD17G1065000

Uridine-methyltransferase (3):
MD03G1116700, MD11G1134700, MD17G1179000

Guanosine-methyltransferase (1):
MD04G1055600

Cytidine-methyltransferase (2):
MD01G1034300, MD15G1321600

MapMan bin: RNA processing > RNA modification > tRNA methylation
Identifier: 16.5.7
Parent bin: RNA processing > RNA modification
Child terms with annotated genes: RNA processing > RNA modification > tRNA methylation > TRM6-TRM61 tRNA adenosine-methyltransferase complex (4); RNA processing > RNA modification > tRNA methylation > tRNA guanosine-methyltransferase (TRM5) (2); RNA processing > RNA modification > tRNA methylation > tRNA guanosine-methyltransferase (TRM10) (1); RNA processing > RNA modification > tRNA methylation > tRNA adenosine-methyltransferase (TRM13) (2); RNA processing > RNA modification > tRNA methylation > tRNA cytidine-methyltransferase (TRM140) (1); RNA processing > RNA modification > tRNA methylation > TRM7-TRM732/TRM734 tRNA cytidine/guanosine-methyltransferase complex (6); RNA processing > RNA modification > tRNA methylation > TRM8-TRM82 tRNA guanosine-methyltransferase complex (4); RNA processing > RNA modification > tRNA methylation > TRM9-TRM112 tRNA uridine-methyltransferase complex (3); RNA processing > RNA modification > tRNA methylation > TRM11-TRM112 tRNA guanosine-methyltransferase complex (3); RNA processing > RNA modification > tRNA methylation > tRNA guanosine-methyltransferase (TRM1) (2); RNA processing > RNA modification > tRNA methylation > tRNA uridine-methyltransferase (TRM2) (3); RNA processing > RNA modification > tRNA methylation > tRNA guanosine-methyltransferase (TRM3) (1); RNA processing > RNA modification > tRNA methylation > tRNA cytidine-methyltransferase (TRM4) (2)
